Regulon: GSVIVG01004851001 targets
Species: Vitis vinifera
Database: PlantRegMap
Method: promoter scan with the factor's binding motif, no further support

Genes with the motif in their promoter (1444):
GSVIVG01029023001, GSVIVG01022000001, GSVIVG01008062001, GSVIVG01027638001, GSVIVG01030079001, GSVIVG01023854001, GSVIVG01002895001, GSVIVG01031322001, GSVIVG01009812001, GSVIVG01033714001, GSVIVG01010049001, GSVIVG01005282001, GSVIVG01008591001, GSVIVG01026431001, GSVIVG01000213001, GSVIVG01022566001, GSVIVG01008197001, GSVIVG01022335001, GSVIVG01028157001, GSVIVG01030055001, GSVIVG01018021001, GSVIVG01025616001, GSVIVG01017691001, GSVIVG01012789001, GSVIVG01035451001,
GSVIVG01016524001, GSVIVG01019927001, GSVIVG01008020001, GSVIVG01009236001, GSVIVG01023790001, GSVIVG01022058001, GSVIVG01017675001, GSVIVG01018921001, GSVIVG01035138001, GSVIVG01000765001, GSVIVG01029046001, GSVIVG01006806001, GSVIVG01015211001, GSVIVG01025364001, GSVIVG01000109001, GSVIVG01029998001, GSVIVG01020258001, GSVIVG01032590001, GSVIVG01032830001, GSVIVG01017509001, GSVIVG01037424001, GSVIVG01023697001, GSVIVG01001692001, GSVIVG01026484001, GSVIVG01019615001,
GSVIVG01036725001, GSVIVG01009634001, GSVIVG01021149001, GSVIVG01019778001, GSVIVG01009226001, GSVIVG01033479001, GSVIVG01003351001, GSVIVG01024440001, GSVIVG01026725001, GSVIVG01016497001, GSVIVG01001350001, GSVIVG01037157001, GSVIVG01012782001, GSVIVG01006341001, GSVIVG01008311001, GSVIVG01016856001, GSVIVG01007533001, GSVIVG01017698001, GSVIVG01031517001, GSVIVG01036668001, GSVIVG01024554001, GSVIVG01034266001, GSVIVG01028122001, GSVIVG01036663001, GSVIVG01017418001,
GSVIVG01014001001, GSVIVG01020720001, GSVIVG01028689001, GSVIVG01009158001, GSVIVG01014321001, GSVIVG01030094001, GSVIVG01002272001, GSVIVG01030452001, GSVIVG01036017001, GSVIVG01018966001, GSVIVG01014691001, GSVIVG01001787001, GSVIVG01016965001, GSVIVG01029057001, GSVIVG01026927001, GSVIVG01010568001, GSVIVG01001439001, GSVIVG01030552001, GSVIVG01013054001, GSVIVG01010120001, GSVIVG01016617001, GSVIVG01015139001, GSVIVG01028929001, GSVIVG01019002001, GSVIVG01019739001,
GSVIVG01009214001, GSVIVG01037111001, GSVIVG01020181001, GSVIVG01031808001, GSVIVG01018275001, GSVIVG01018031001, GSVIVG01024872001, GSVIVG01017217001, GSVIVG01030455001, GSVIVG01022171001, GSVIVG01026279001, GSVIVG01009135001, GSVIVG01033649001, GSVIVG01033471001, GSVIVG01010570001, GSVIVG01036238001, GSVIVG01013681001, GSVIVG01028644001, GSVIVG01012919001, GSVIVG01001140001, GSVIVG01017136001, GSVIVG01010974001, GSVIVG01035186001, GSVIVG01006809001, GSVIVG01016319001,
GSVIVG01021525001, GSVIVG01002949001, GSVIVG01028647001, GSVIVG01036771001, GSVIVG01003536001, GSVIVG01017135001, GSVIVG01016189001, GSVIVG01036052001, GSVIVG01028548001, GSVIVG01025407001, GSVIVG01009833001, GSVIVG01000222001, GSVIVG01034241001, GSVIVG01036602001, GSVIVG01030658001, GSVIVG01014299001, GSVIVG01026485001, GSVIVG01003633001, GSVIVG01010554001, GSVIVG01035166001, GSVIVG01003854001, GSVIVG01015733001, GSVIVG01018009001, GSVIVG01031435001, GSVIVG01020867001,
GSVIVG01032044001, GSVIVG01032193001, GSVIVG01008114001, GSVIVG01021209001, GSVIVG01016476001, GSVIVG01020848001, GSVIVG01032955001, GSVIVG01030106001, GSVIVG01011399001, GSVIVG01038732001, GSVIVG01037611001, GSVIVG01032180001, GSVIVG01018550001, GSVIVG01010582001, GSVIVG01015044001, GSVIVG01007618001, GSVIVG01023578001, GSVIVG01035986001, GSVIVG01009201001, GSVIVG01012539001, GSVIVG01023966001, GSVIVG01032427001, GSVIVG01021924001, GSVIVG01009639001, GSVIVG01019205001,
GSVIVG01036035001, GSVIVG01025628001, GSVIVG01003310001, GSVIVG01028852001, GSVIVG01034990001, GSVIVG01013315001, GSVIVG01032056001, GSVIVG01000124001, GSVIVG01034012001, GSVIVG01024811001, GSVIVG01034219001, GSVIVG01030126001, GSVIVG01031225001, GSVIVG01021650001, GSVIVG01036123001, GSVIVG01027617001, GSVIVG01009061001, GSVIVG01024293001, GSVIVG01013135001, GSVIVG01029303001, GSVIVG01009367001, GSVIVG01032347001, GSVIVG01016655001, GSVIVG01016784001, GSVIVG01020354001,
GSVIVG01027056001, GSVIVG01000027001, GSVIVG01030582001, GSVIVG01025756001, GSVIVG01016459001, GSVIVG01030135001, GSVIVG01019890001, GSVIVG01007650001, GSVIVG01009043001, GSVIVG01029183001, GSVIVG01008411001, GSVIVG01000078001, GSVIVG01009583001, GSVIVG01014228001, GSVIVG01025188001, GSVIVG01022002001, GSVIVG01016815001, GSVIVG01021883001, GSVIVG01037723001, GSVIVG01019660001, GSVIVG01021092001, GSVIVG01024698001, GSVIVG01037892001, GSVIVG01001693001, GSVIVG01022124001,
GSVIVG01030543001, GSVIVG01005060001, GSVIVG01027045001, GSVIVG01018482001, GSVIVG01011586001, GSVIVG01000665001, GSVIVG01029945001, GSVIVG01032718001, GSVIVG01014152001, GSVIVG01013469001, GSVIVG01026018001, GSVIVG01016267001, GSVIVG01032800001, GSVIVG01032523001, GSVIVG01007838001, GSVIVG01010940001, GSVIVG01011065001, GSVIVG01014501001, GSVIVG01016897001, GSVIVG01011703001, GSVIVG01033536001, GSVIVG01019193001, GSVIVG01005842001, GSVIVG01030419001, GSVIVG01027075001,
GSVIVG01027431001, GSVIVG01033195001, GSVIVG01022872001, GSVIVG01033962001, GSVIVG01008501001, GSVIVG01034126001, GSVIVG01020536001, GSVIVG01013416001, GSVIVG01027161001, GSVIVG01010557001, GSVIVG01024608001, GSVIVG01005816001, GSVIVG01035188001, GSVIVG01012731001, GSVIVG01020840001, GSVIVG01032616001, GSVIVG01010227001, GSVIVG01000046001, GSVIVG01003309001, GSVIVG01008519001, GSVIVG01026824001, GSVIVG01025263001, GSVIVG01033746001, GSVIVG01019397001, GSVIVG01007730001,
GSVIVG01034675001, GSVIVG01009186001, GSVIVG01030185001, GSVIVG01017225001, GSVIVG01034910001, GSVIVG01034329001, GSVIVG01029219001, GSVIVG01029347001, GSVIVG01012778001, GSVIVG01024295001, GSVIVG01024385001, GSVIVG01028142001, GSVIVG01027193001, GSVIVG01030964001, GSVIVG01019952001, GSVIVG01015548001, GSVIVG01034664001, GSVIVG01006721001, GSVIVG01016288001, GSVIVG01016427001, GSVIVG01030278001, GSVIVG01038565001, GSVIVG01023461001, GSVIVG01020159001, GSVIVG01033832001,
GSVIVG01016257001, GSVIVG01033216001, GSVIVG01006002001, GSVIVG01007729001, GSVIVG01028697001, GSVIVG01007048001, GSVIVG01016773001, GSVIVG01007521001, GSVIVG01019917001, GSVIVG01023418001, GSVIVG01000117001, GSVIVG01036981001, GSVIVG01038073001, GSVIVG01012733001, GSVIVG01014497001, GSVIVG01021851001, GSVIVG01015374001, GSVIVG01016842001, GSVIVG01015649001, GSVIVG01016180001, GSVIVG01028082001, GSVIVG01027397001, GSVIVG01004793001, GSVIVG01000309001, GSVIVG01025599001,
GSVIVG01033976001, GSVIVG01011899001, GSVIVG01034242001, GSVIVG01026977001, GSVIVG01020216001, GSVIVG01036807001, GSVIVG01008224001, GSVIVG01015897001, GSVIVG01025065001, GSVIVG01016983001, GSVIVG01026419001, GSVIVG01019461001, GSVIVG01036540001, GSVIVG01001444001, GSVIVG01018815001, GSVIVG01036548001, GSVIVG01017403001, GSVIVG01009070001, GSVIVG01009640001, GSVIVG01017814001, GSVIVG01014641001, GSVIVG01025953001, GSVIVG01004437001, GSVIVG01022354001, GSVIVG01024252001,
GSVIVG01012716001, GSVIVG01000917001, GSVIVG01023196001, GSVIVG01031043001, GSVIVG01036100001, GSVIVG01016353001, GSVIVG01027218001, GSVIVG01038560001, GSVIVG01036488001, GSVIVG01031310001, GSVIVG01009545001, GSVIVG01012376001, GSVIVG01015522001, GSVIVG01002329001, GSVIVG01001678001, GSVIVG01020806001, GSVIVG01011868001, GSVIVG01023703001, GSVIVG01024455001, GSVIVG01025479001, GSVIVG01036295001, GSVIVG01007556001, GSVIVG01004867001, GSVIVG01031492001, GSVIVG01028787001,
GSVIVG01003714001, GSVIVG01020670001, GSVIVG01006393001, GSVIVG01018502001, GSVIVG01018372001, GSVIVG01028267001, GSVIVG01030571001, GSVIVG01009830001, GSVIVG01021263001, GSVIVG01019048001, GSVIVG01012652001, GSVIVG01035296001, GSVIVG01031014001, GSVIVG01013663001, GSVIVG01013613001, GSVIVG01011977001, GSVIVG01035946001, GSVIVG01026682001, GSVIVG01019126001, GSVIVG01019876001, GSVIVG01010102001, GSVIVG01031305001, GSVIVG01030092001, GSVIVG01037791001, GSVIVG01013200001,
GSVIVG01030581001, GSVIVG01037250001, GSVIVG01025477001, GSVIVG01037628001, GSVIVG01006784001, GSVIVG01004940001, GSVIVG01031649001, GSVIVG01035476001, GSVIVG01025645001, GSVIVG01031892001, GSVIVG01023141001, GSVIVG01028466001, GSVIVG01027342001, GSVIVG01010295001, GSVIVG01017845001, GSVIVG01028910001, GSVIVG01008520001, GSVIVG01006655001, GSVIVG01033156001, GSVIVG01009889001, GSVIVG01036479001, GSVIVG01016265001, GSVIVG01021436001, GSVIVG01020479001, GSVIVG01016810001,
GSVIVG01002531001, GSVIVG01003981001, GSVIVG01023037001, GSVIVG01015541001, GSVIVG01001926001, GSVIVG01010007001, GSVIVG01032599001, GSVIVG01023089001, GSVIVG01013411001, GSVIVG01020166001, GSVIVG01030580001, GSVIVG01009348001, GSVIVG01024030001, GSVIVG01010840001, GSVIVG01024886001, GSVIVG01021905001, GSVIVG01015087001, GSVIVG01003212001, GSVIVG01013321001, GSVIVG01014282001, GSVIVG01027001001, GSVIVG01000919001, GSVIVG01012634001, GSVIVG01020679001, GSVIVG01008763001,
GSVIVG01028129001, GSVIVG01017822001, GSVIVG01037760001, GSVIVG01008406001, GSVIVG01029243001, GSVIVG01011222001, GSVIVG01001211001, GSVIVG01033801001, GSVIVG01019385001, GSVIVG01030925001, GSVIVG01001830001, GSVIVG01010580001, GSVIVG01028220001, GSVIVG01009466001, GSVIVG01028597001, GSVIVG01024693001, GSVIVG01008509001, GSVIVG01025428001, GSVIVG01035784001, GSVIVG01004715001, GSVIVG01017683001, GSVIVG01007623001, GSVIVG01010735001, GSVIVG01035351001, GSVIVG01014566001,
GSVIVG01012871001, GSVIVG01010670001, GSVIVG01032536001, GSVIVG01013182001, GSVIVG01000036001, GSVIVG01011708001, GSVIVG01024817001, GSVIVG01021098001, GSVIVG01008058001, GSVIVG01008991001, GSVIVG01020872001, GSVIVG01009154001, GSVIVG01020802001, GSVIVG01019369001, GSVIVG01009024001, GSVIVG01036982001, GSVIVG01010583001, GSVIVG01018300001, GSVIVG01000107001, GSVIVG01001098001, GSVIVG01013881001, GSVIVG01024410001, GSVIVG01015360001, GSVIVG01011949001, GSVIVG01016163001,
GSVIVG01022551001, GSVIVG01036058001, GSVIVG01038096001, GSVIVG01022640001, GSVIVG01033418001, GSVIVG01024563001, GSVIVG01035514001, GSVIVG01037665001, GSVIVG01002075001, GSVIVG01038072001, GSVIVG01027207001, GSVIVG01009033001, GSVIVG01013705001, GSVIVG01011011001, GSVIVG01035791001, GSVIVG01030213001, GSVIVG01016654001, GSVIVG01000399001, GSVIVG01009059001, GSVIVG01026978001, GSVIVG01006394001, GSVIVG01029957001, GSVIVG01013263001, GSVIVG01008505001, GSVIVG01017889001,
GSVIVG01014368001, GSVIVG01018339001, GSVIVG01017053001, GSVIVG01027412001, GSVIVG01030799001, GSVIVG01032795001, GSVIVG01014994001, GSVIVG01020210001, GSVIVG01017706001, GSVIVG01020632001, GSVIVG01004905001, GSVIVG01022543001, GSVIVG01024668001, GSVIVG01011038001, GSVIVG01019685001, GSVIVG01019637001, GSVIVG01034542001, GSVIVG01019374001, GSVIVG01028050001, GSVIVG01007373001, GSVIVG01008291001, GSVIVG01002619001, GSVIVG01029435001, GSVIVG01010497001, GSVIVG01033346001,
GSVIVG01004882001, GSVIVG01008663001, GSVIVG01008445001, GSVIVG01037650001, GSVIVG01014682001, GSVIVG01013661001, GSVIVG01014696001, GSVIVG01018386001, GSVIVG01016197001, GSVIVG01034874001, GSVIVG01006613001, GSVIVG01023033001, GSVIVG01018010001, GSVIVG01035554001, GSVIVG01008105001, GSVIVG01032531001, GSVIVG01011376001, GSVIVG01036721001, GSVIVG01017222001, GSVIVG01005826001, GSVIVG01016380001, GSVIVG01019768001, GSVIVG01019954001, GSVIVG01038792001, GSVIVG01030528001,
GSVIVG01017497001, GSVIVG01032511001, GSVIVG01017091001, GSVIVG01001902001, GSVIVG01037231001, GSVIVG01005081001, GSVIVG01008452001, GSVIVG01028249001, GSVIVG01010590001, GSVIVG01003450001, GSVIVG01009510001, GSVIVG01029798001, GSVIVG01022941001, GSVIVG01031685001, GSVIVG01034350001, GSVIVG01013577001, GSVIVG01033662001, GSVIVG01015005001, GSVIVG01014444001, GSVIVG01029470001, GSVIVG01018558001, GSVIVG01013115001, GSVIVG01023048001, GSVIVG01034883001, GSVIVG01029878001,
GSVIVG01037874001, GSVIVG01024299001, GSVIVG01038321001, GSVIVG01032223001, GSVIVG01019106001, GSVIVG01028067001, GSVIVG01033875001, GSVIVG01023429001, GSVIVG01003132001, GSVIVG01011116001, GSVIVG01002271001, GSVIVG01029182001, GSVIVG01010538001, GSVIVG01019670001, GSVIVG01009354001, GSVIVG01023283001, GSVIVG01014410001, GSVIVG01037511001, GSVIVG01012522001, GSVIVG01013377001, GSVIVG01038570001, GSVIVG01020588001, GSVIVG01027683001, GSVIVG01033527001, GSVIVG01021867001,
GSVIVG01038501001, GSVIVG01033870001, GSVIVG01014606001, GSVIVG01010839001, GSVIVG01026952001, GSVIVG01000108001, GSVIVG01014778001, GSVIVG01010942001, GSVIVG01030902001, GSVIVG01013931001, GSVIVG01012159001, GSVIVG01022026001, GSVIVG01028205001, GSVIVG01024967001, GSVIVG01025214001, GSVIVG01023002001, GSVIVG01019750001, GSVIVG01020798001, GSVIVG01031195001, GSVIVG01027451001, GSVIVG01001035001, GSVIVG01030572001, GSVIVG01024315001, GSVIVG01027827001, GSVIVG01027967001,
GSVIVG01025236001, GSVIVG01032864001, GSVIVG01007738001, GSVIVG01025109001, GSVIVG01027398001, GSVIVG01037718001, GSVIVG01015120001, GSVIVG01010589001, GSVIVG01024070001, GSVIVG01013771001, GSVIVG01020846001, GSVIVG01016239001, GSVIVG01019689001, GSVIVG01003961001, GSVIVG01003713001, GSVIVG01019886001, GSVIVG01008270001, GSVIVG01026562001, GSVIVG01009228001, GSVIVG01030446001, GSVIVG01028411001, GSVIVG01034956001, GSVIVG01023643001, GSVIVG01014151001, GSVIVG01026910001,
GSVIVG01035008001, GSVIVG01016564001, GSVIVG01020344001, GSVIVG01026388001, GSVIVG01020926001, GSVIVG01031211001, GSVIVG01018242001, GSVIVG01015140001, GSVIVG01013224001, GSVIVG01030508001, GSVIVG01038466001, GSVIVG01021298001, GSVIVG01010790001, GSVIVG01037763001, GSVIVG01024755001, GSVIVG01031535001, GSVIVG01011478001, GSVIVG01019596001, GSVIVG01023946001, GSVIVG01013132001, GSVIVG01002125001, GSVIVG01014284001, GSVIVG01014725001, GSVIVG01030024001, GSVIVG01016598001,
GSVIVG01028116001, GSVIVG01012863001, GSVIVG01025297001, GSVIVG01010556001, GSVIVG01038765001, GSVIVG01036382001, GSVIVG01028732001, GSVIVG01018664001, GSVIVG01034537001, GSVIVG01016652001, GSVIVG01011892001, GSVIVG01029033001, GSVIVG01032350001, GSVIVG01020430001, GSVIVG01035917001, GSVIVG01024284001, GSVIVG01035502001, GSVIVG01017653001, GSVIVG01007577001, GSVIVG01002447001, GSVIVG01024056001, GSVIVG01032884001, GSVIVG01027481001, GSVIVG01016834001, GSVIVG01034527001,
GSVIVG01012227001, GSVIVG01017925001, GSVIVG01023655001, GSVIVG01022100001, GSVIVG01024409001, GSVIVG01036204001, GSVIVG01029124001, GSVIVG01009716001, GSVIVG01003784001, GSVIVG01001805001, GSVIVG01012003001, GSVIVG01011076001, GSVIVG01013271001, GSVIVG01010585001, GSVIVG01032313001, GSVIVG01008590001, GSVIVG01019103001, GSVIVG01000938001, GSVIVG01013506001, GSVIVG01009519001, GSVIVG01024988001, GSVIVG01005134001, GSVIVG01016311001, GSVIVG01031884001, GSVIVG01022490001,
GSVIVG01014079001, GSVIVG01035279001, GSVIVG01001371001, GSVIVG01028295001, GSVIVG01001716001, GSVIVG01028434001, GSVIVG01014678001, GSVIVG01025914001, GSVIVG01017399001, GSVIVG01035629001, GSVIVG01021959001, GSVIVG01005273001, GSVIVG01025492001, GSVIVG01019841001, GSVIVG01018464001, GSVIVG01000945001, GSVIVG01018438001, GSVIVG01009946001, GSVIVG01023568001, GSVIVG01005668001, GSVIVG01031354001, GSVIVG01014124001, GSVIVG01036343001, GSVIVG01031111001, GSVIVG01011620001,
GSVIVG01010561001, GSVIVG01009515001, GSVIVG01027028001, GSVIVG01000039001, GSVIVG01001181001, GSVIVG01033391001, GSVIVG01033928001, GSVIVG01008380001, GSVIVG01022954001, GSVIVG01031767001, GSVIVG01015125001, GSVIVG01037270001, GSVIVG01037188001, GSVIVG01021790001, GSVIVG01019311001, GSVIVG01014445001, GSVIVG01022097001, GSVIVG01006396001, GSVIVG01022444001, GSVIVG01035640001, GSVIVG01017908001, GSVIVG01018732001, GSVIVG01010127001, GSVIVG01025057001, GSVIVG01013223001,
GSVIVG01008057001, GSVIVG01011764001, GSVIVG01016131001, GSVIVG01036722001, GSVIVG01001061001, GSVIVG01018219001, GSVIVG01005720001, GSVIVG01026079001, GSVIVG01024294001, GSVIVG01010306001, GSVIVG01011066001, GSVIVG01005044001, GSVIVG01029277001, GSVIVG01012664001, GSVIVG01004070001, GSVIVG01015587001, GSVIVG01013761001, GSVIVG01026642001, GSVIVG01000391001, GSVIVG01001503001, GSVIVG01002319001, GSVIVG01020782001, GSVIVG01000819001, GSVIVG01036628001, GSVIVG01013851001,
GSVIVG01015704001, GSVIVG01034828001, GSVIVG01038467001, GSVIVG01015772001, GSVIVG01038568001, GSVIVG01022292001, GSVIVG01009971001, GSVIVG01033721001, GSVIVG01033258001, GSVIVG01020762001, GSVIVG01032946001, GSVIVG01018745001, GSVIVG01003502001, GSVIVG01030860001, GSVIVG01020165001, GSVIVG01019698001, GSVIVG01017705001, GSVIVG01028208001, GSVIVG01000037001, GSVIVG01027374001, GSVIVG01016144001, GSVIVG01020538001, GSVIVG01022096001, GSVIVG01022410001, GSVIVG01032571001,
GSVIVG01037393001, GSVIVG01015252001, GSVIVG01010572001, GSVIVG01036154001, GSVIVG01029059001, GSVIVG01007390001, GSVIVG01033445001, GSVIVG01011418001, GSVIVG01020819001, GSVIVG01016428001, GSVIVG01024199001, GSVIVG01033963001, GSVIVG01024570001, GSVIVG01027789001, GSVIVG01023164001, GSVIVG01029994001, GSVIVG01032189001, GSVIVG01017787001, GSVIVG01015063001, GSVIVG01024073001, GSVIVG01033791001, GSVIVG01008696001, GSVIVG01037618001, GSVIVG01026359001, GSVIVG01004005001,
GSVIVG01018787001, GSVIVG01015502001, GSVIVG01001852001, GSVIVG01019989001, GSVIVG01008639001, GSVIVG01000143001, GSVIVG01018116001, GSVIVG01015977001, GSVIVG01010724001, GSVIVG01035738001, GSVIVG01038705001, GSVIVG01004256001, GSVIVG01015342001, GSVIVG01026468001, GSVIVG01013146001, GSVIVG01019420001, GSVIVG01025087001, GSVIVG01036089001, GSVIVG01010584001, GSVIVG01016879001, GSVIVG01036513001, GSVIVG01020116001, GSVIVG01030167001, GSVIVG01003501001, GSVIVG01008494001,
GSVIVG01012380001, GSVIVG01036752001, GSVIVG01025081001, GSVIVG01009360001, GSVIVG01005212001, GSVIVG01032809001, GSVIVG01012935001, GSVIVG01014217001, GSVIVG01024449001, GSVIVG01024168001, GSVIVG01020405001, GSVIVG01034067001, GSVIVG01031800001, GSVIVG01028261001, GSVIVG01025491001, GSVIVG01005266001, GSVIVG01024400001, GSVIVG01020843001, GSVIVG01013247001, GSVIVG01019915001, GSVIVG01004896001, GSVIVG01019073001, GSVIVG01034755001, GSVIVG01006370001, GSVIVG01013590001,
GSVIVG01004073001, GSVIVG01011372001, GSVIVG01029503001, GSVIVG01027479001, GSVIVG01037719001, GSVIVG01017811001, GSVIVG01013442001, GSVIVG01032024001, GSVIVG01026296001, GSVIVG01038271001, GSVIVG01001996001, GSVIVG01025105001, GSVIVG01028495001, GSVIVG01000648001, GSVIVG01027339001, GSVIVG01011626001, GSVIVG01021170001, GSVIVG01012112001, GSVIVG01030454001, GSVIVG01029417001, GSVIVG01031427001, GSVIVG01024896001, GSVIVG01033868001, GSVIVG01031734001, GSVIVG01012224001,
GSVIVG01005412001, GSVIVG01035661001, GSVIVG01012987001, GSVIVG01027436001, GSVIVG01037705001, GSVIVG01026969001, GSVIVG01023645001, GSVIVG01036285001, GSVIVG01020462001, GSVIVG01020178001, GSVIVG01001845001, GSVIVG01008310001, GSVIVG01021815001, GSVIVG01037889001, GSVIVG01021928001, GSVIVG01022927001, GSVIVG01035900001, GSVIVG01026873001, GSVIVG01027150001, GSVIVG01012160001, GSVIVG01008664001, GSVIVG01024246001, GSVIVG01011894001, GSVIVG01028745001, GSVIVG01034123001,
GSVIVG01016740001, GSVIVG01025247001, GSVIVG01036792001, GSVIVG01025301001, GSVIVG01032832001, GSVIVG01031622001, GSVIVG01024036001, GSVIVG01023985001, GSVIVG01028154001, GSVIVG01032958001, GSVIVG01026105001, GSVIVG01000249001, GSVIVG01030284001, GSVIVG01019618001, GSVIVG01028341001, GSVIVG01032537001, GSVIVG01022405001, GSVIVG01034914001, GSVIVG01036696001, GSVIVG01034915001, GSVIVG01009495001, GSVIVG01036735001, GSVIVG01023344001, GSVIVG01020830001, GSVIVG01015514001,
GSVIVG01023863001, GSVIVG01024898001, GSVIVG01006947001, GSVIVG01013992001, GSVIVG01029481001, GSVIVG01010266001, GSVIVG01024997001, GSVIVG01026872001, GSVIVG01021560001, GSVIVG01024622001, GSVIVG01008539001, GSVIVG01016587001, GSVIVG01015387001, GSVIVG01031772001, GSVIVG01015573001, GSVIVG01020868001, GSVIVG01026334001, GSVIVG01011928001, GSVIVG01028935001, GSVIVG01015003001, GSVIVG01009972001, GSVIVG01033453001, GSVIVG01033559001, GSVIVG01012066001, GSVIVG01020073001,
GSVIVG01008805001, GSVIVG01036139001, GSVIVG01028698001, GSVIVG01019674001, GSVIVG01021852001, GSVIVG01000219001, GSVIVG01015776001, GSVIVG01025039001, GSVIVG01009290001, GSVIVG01033599001, GSVIVG01020146001, GSVIVG01007559001, GSVIVG01008984001, GSVIVG01032533001, GSVIVG01022894001, GSVIVG01038685001, GSVIVG01007785001, GSVIVG01025213001, GSVIVG01038521001, GSVIVG01034073001, GSVIVG01018356001, GSVIVG01026080001, GSVIVG01026086001, GSVIVG01030674001, GSVIVG01013461001,
GSVIVG01029319001, GSVIVG01025624001, GSVIVG01000459001, GSVIVG01025202001, GSVIVG01001142001, GSVIVG01025582001, GSVIVG01008526001, GSVIVG01001848001, GSVIVG01019631001, GSVIVG01027430001, GSVIVG01032779001, GSVIVG01010578001, GSVIVG01032157001, GSVIVG01025671001, GSVIVG01025893001, GSVIVG01008220001, GSVIVG01019975001, GSVIVG01016977001, GSVIVG01029213001, GSVIVG01001378001, GSVIVG01029514001, GSVIVG01014938001, GSVIVG01010179001, GSVIVG01025691001, GSVIVG01017171001,
GSVIVG01025630001, GSVIVG01017407001, GSVIVG01018950001, GSVIVG01021226001, GSVIVG01036116001, GSVIVG01020852001, GSVIVG01016276001, GSVIVG01009829001, GSVIVG01023934001, GSVIVG01022392001, GSVIVG01034716001, GSVIVG01027157001, GSVIVG01008541001, GSVIVG01027475001, GSVIVG01015222001, GSVIVG01038168001, GSVIVG01018156001, GSVIVG01009880001, GSVIVG01019806001, GSVIVG01034228001, GSVIVG01016280001, GSVIVG01010429001, GSVIVG01010112001, GSVIVG01016479001, GSVIVG01023751001,
GSVIVG01000481001, GSVIVG01007239001, GSVIVG01030113001, GSVIVG01019158001, GSVIVG01001046001, GSVIVG01019051001, GSVIVG01025008001, GSVIVG01028064001, GSVIVG01025701001, GSVIVG01011927001, GSVIVG01020745001, GSVIVG01025040001, GSVIVG01000102001, GSVIVG01015054001, GSVIVG01028992001, GSVIVG01011158001, GSVIVG01029840001, GSVIVG01027189001, GSVIVG01024303001, GSVIVG01010330001, GSVIVG01032712001, GSVIVG01017251001, GSVIVG01010565001, GSVIVG01001047001, GSVIVG01011112001,
GSVIVG01004302001, GSVIVG01029594001, GSVIVG01017707001, GSVIVG01003472001, GSVIVG01022223001, GSVIVG01022828001, GSVIVG01027463001, GSVIVG01015239001, GSVIVG01027667001, GSVIVG01011850001, GSVIVG01003872001, GSVIVG01016053001, GSVIVG01033100001, GSVIVG01001847001, GSVIVG01006720001, GSVIVG01038638001, GSVIVG01029152001, GSVIVG01020785001, GSVIVG01023793001, GSVIVG01025170001, GSVIVG01030123001, GSVIVG01008773001, GSVIVG01029154001, GSVIVG01007370001, GSVIVG01033285001,
GSVIVG01029447001, GSVIVG01004797001, GSVIVG01024582001, GSVIVG01021627001, GSVIVG01019899001, GSVIVG01028542001, GSVIVG01029691001, GSVIVG01005753001, GSVIVG01011409001, GSVIVG01031302001, GSVIVG01008194001, GSVIVG01024292001, GSVIVG01008345001, GSVIVG01007653001, GSVIVG01030766001, GSVIVG01035297001, GSVIVG01014347001, GSVIVG01030517001, GSVIVG01038541001, GSVIVG01014999001, GSVIVG01020758001, GSVIVG01034949001, GSVIVG01032840001, GSVIVG01022411001, GSVIVG01029507001,
GSVIVG01014550001, GSVIVG01023049001, GSVIVG01033074001, GSVIVG01033455001, GSVIVG01011833001, GSVIVG01025269001, GSVIVG01023864001, GSVIVG01011320001, GSVIVG01020918001, GSVIVG01016196001, GSVIVG01012889001, GSVIVG01012246001, GSVIVG01025703001, GSVIVG01015279001, GSVIVG01038181001, GSVIVG01022237001, GSVIVG01031145001, GSVIVG01008824001, GSVIVG01000521001, GSVIVG01016141001, GSVIVG01034575001, GSVIVG01025431001, GSVIVG01018306001, GSVIVG01035863001, GSVIVG01021006001,
GSVIVG01035512001, GSVIVG01017522001, GSVIVG01028204001, GSVIVG01021248001, GSVIVG01011201001, GSVIVG01023965001, GSVIVG01015557001, GSVIVG01003150001, GSVIVG01029993001, GSVIVG01030624001, GSVIVG01036210001, GSVIVG01016065001, GSVIVG01027930001, GSVIVG01000839001, GSVIVG01007642001, GSVIVG01022489001, GSVIVG01019402001, GSVIVG01014832001, GSVIVG01023831001, GSVIVG01020713001, GSVIVG01036750001, GSVIVG01035036001, GSVIVG01024569001, GSVIVG01016255001, GSVIVG01024305001,
GSVIVG01024652001, GSVIVG01004000001, GSVIVG01023622001, GSVIVG01018063001, GSVIVG01026675001, GSVIVG01017301001, GSVIVG01026947001, GSVIVG01012656001, GSVIVG01000086001, GSVIVG01013732001, GSVIVG01017236001, GSVIVG01036464001, GSVIVG01016306001, GSVIVG01037400001, GSVIVG01018833001, GSVIVG01025128001, GSVIVG01025084001, GSVIVG01010579001, GSVIVG01032639001, GSVIVG01008919001, GSVIVG01035504001, GSVIVG01020018001, GSVIVG01003188001, GSVIVG01033639001, GSVIVG01028636001,
GSVIVG01005079001, GSVIVG01028702001, GSVIVG01038733001, GSVIVG01027714001, GSVIVG01011232001, GSVIVG01010980001, GSVIVG01020990001, GSVIVG01005872001, GSVIVG01012690001, GSVIVG01008289001, GSVIVG01037693001, GSVIVG01011587001, GSVIVG01022815001, GSVIVG01031713001, GSVIVG01016436001, GSVIVG01020057001, GSVIVG01024917001, GSVIVG01022966001, GSVIVG01037344001, GSVIVG01030448001, GSVIVG01008343001, GSVIVG01004820001, GSVIVG01012633001, GSVIVG01011147001, GSVIVG01035402001,
GSVIVG01011471001, GSVIVG01029723001, GSVIVG01016250001, GSVIVG01019900001, GSVIVG01037473001, GSVIVG01008053001, GSVIVG01025248001, GSVIVG01011326001, GSVIVG01023076001, GSVIVG01037538001, GSVIVG01012808001, GSVIVG01014453001, GSVIVG01010628001, GSVIVG01015542001, GSVIVG01034993001, GSVIVG01012071001, GSVIVG01023096001, GSVIVG01034624001, GSVIVG01026181001, GSVIVG01030119001, GSVIVG01014929001, GSVIVG01032658001, GSVIVG01009721001, GSVIVG01024650001, GSVIVG01023875001,
GSVIVG01026561001, GSVIVG01003278001, GSVIVG01029051001, GSVIVG01016997001, GSVIVG01017525001, GSVIVG01035864001, GSVIVG01018032001, GSVIVG01033500001, GSVIVG01019717001, GSVIVG01037596001, GSVIVG01017404001, GSVIVG01007721001, GSVIVG01012721001, GSVIVG01025834001, GSVIVG01036220001, GSVIVG01017996001, GSVIVG01014094001, GSVIVG01020975001, GSVIVG01008813001, GSVIVG01008800001, GSVIVG01021200001, GSVIVG01036430001, GSVIVG01029918001, GSVIVG01016953001, GSVIVG01026630001,
GSVIVG01034944001, GSVIVG01031787001, GSVIVG01021255001, GSVIVG01000045001, GSVIVG01016532001, GSVIVG01001177001, GSVIVG01032731001, GSVIVG01004776001, GSVIVG01013162001, GSVIVG01010252001, GSVIVG01027129001, GSVIVG01035605001, GSVIVG01005996001, GSVIVG01011993001, GSVIVG01011696001, GSVIVG01007737001, GSVIVG01008140001, GSVIVG01026995001, GSVIVG01035838001, GSVIVG01005135001, GSVIVG01028887001, GSVIVG01021014001, GSVIVG01012725001, GSVIVG01001486001, GSVIVG01032730001,
GSVIVG01008152001, GSVIVG01013689001, GSVIVG01034022001, GSVIVG01017215001, GSVIVG01004915001, GSVIVG01037614001, GSVIVG01032386001, GSVIVG01011165001, GSVIVG01019888001, GSVIVG01012318001, GSVIVG01014569001, GSVIVG01029392001, GSVIVG01032578001, GSVIVG01035363001, GSVIVG01009614001, GSVIVG01013641001, GSVIVG01010781001, GSVIVG01024349001, GSVIVG01025800001, GSVIVG01016703001, GSVIVG01015754001, GSVIVG01037890001, GSVIVG01035443001, GSVIVG01017076001, GSVIVG01017686001,
GSVIVG01035437001, GSVIVG01008838001, GSVIVG01019478001, GSVIVG01028465001, GSVIVG01026444001, GSVIVG01029995001, GSVIVG01030216001, GSVIVG01032778001, GSVIVG01008402001, GSVIVG01008221001, GSVIVG01021715001, GSVIVG01031970001, GSVIVG01028183001, GSVIVG01025268001, GSVIVG01030626001, GSVIVG01026871001, GSVIVG01004065001, GSVIVG01013495001, GSVIVG01011947001, GSVIVG01013720001, GSVIVG01027085001, GSVIVG01035354001, GSVIVG01006280001, GSVIVG01008982001, GSVIVG01008095001,
GSVIVG01001442001, GSVIVG01030032001, GSVIVG01021205001, GSVIVG01030701001, GSVIVG01005822001, GSVIVG01005293001, GSVIVG01014711001, GSVIVG01025397001, GSVIVG01038503001, GSVIVG01038639001, GSVIVG01032256001, GSVIVG01013991001, GSVIVG01035377001, GSVIVG01001846001, GSVIVG01023285001, GSVIVG01033233001, GSVIVG01027042001, GSVIVG01027639001, GSVIVG01019201001, GSVIVG01008325001, GSVIVG01031160001, GSVIVG01033304001, GSVIVG01013775001, GSVIVG01014155001, GSVIVG01011054001,
GSVIVG01028416001, GSVIVG01012679001, GSVIVG01031715001, GSVIVG01032196001, GSVIVG01032307001, GSVIVG01011397001, GSVIVG01001224001, GSVIVG01029937001, GSVIVG01001641001, GSVIVG01022141001, GSVIVG01001070001, GSVIVG01008662001, GSVIVG01002031001, GSVIVG01020231001, GSVIVG01023168001, GSVIVG01030075001, GSVIVG01028433001, GSVIVG01016616001, GSVIVG01037005001
